A KEGG organism pathway
Organism: Desulfovibrio mangrovi (Prokaryotes > Bacteria > Thermodesulfobacteriota > Desulfovibrio)
The steps and any description are KEGG's general ones. This genome's genes are matched to them by orthology.
Only part of this genome's gene assignments is listed here.

Genes:
- secA (N1030_16685): preprotein translocase subunit SecA [K03070; EC 7.4.2.8]
- secD (N1030_04360): preprotein translocase subunit SecD [K03072]
- secE (N1030_16155): preprotein translocase subunit SecE [K03073]
- secF (N1030_04365): preprotein translocase subunit SecF [K03074]
- secG (N1030_04815): preprotein translocase subunit SecG [K03075]
- secY (N1030_06380): preprotein translocase subunit SecY [K03076]
- lepB (N1030_16970): signal peptidase I [K03100; EC 3.4.21.89]
- lspA (N1030_05875): signal peptidase II [K03101; EC 3.4.23.36]
- ffh (N1030_16765): signal recognition particle protein [K03106; EC 3.6.5.4]
- ftsY (N1030_11125): fused signal recognition particle receptor [K03110]
- tatB (N1030_02770): sec-independent protein translocase protein TatB [K03117]
- tatC (N1030_02765): sec-independent protein translocase protein TatC [K03118]
- yajC (N1030_04355): preprotein translocase subunit YajC [K03210]
- yidC (N1030_03045): YidC/Oxa1 family membrane protein insertase [K03217]

The pathway described above: Protein export - Desulfovibrio mangrovi
KEGG pathway psyf03060
Class: Genetic Information Processing > Folding, sorting and degradation
